L-homocysteine biosynthesis in Geodermatophilus saharensis

Class: Amino-acid biosynthesis. Proteins placed by automatic annotation (unreviewed entries).

Sub-pathway: L-homocysteine from S-adenosyl-L-homocysteine
Step 1 of 1: adenosylhomocysteinase (EC 3.13.2.1). Genes: ahcY (SAMN04488107_0467, A0A239A235)
  S-adenosyl-L-homocysteine + H2O = L-homocysteine + adenosine [RHEA:21708]
